Pathway: Quorum sensing - Borreliella kurtenbachii
KEGG pathway bku02024
Organism: Borreliella kurtenbachii (Prokaryotes > Bacteria > Spirochaetota > Borreliella)
Genes are placed on KEGG's reference pathway by orthology. The organism may not use every step.
Only part of this genome's gene assignments is listed here.
Class: Cellular Processes > Cellular community - prokaryotes

Quorum sensing (QS) is a regulatory system that allows bacteria to share information about cell density and adjust gene expression accordingly. All QS bacteria produce and release chemical signal molecules called autoinducers (AIs) that increase in concentration as a function of cell density. The most commonly studied AIs belong to one of the following three categories: acylated homoserine lactones, also referred to as AI-1, used by Gram-negative bacteria; peptide signals, used by Gram-positive bacteria; and AI-2, used by both Gram-negative and Gram-positive bacteria. QS can be divided into at least 4 steps: production of AIs by the bacterial cell; release of AIs, either actively or passively, into the surrounding environment; recognition of AIs by specific receptors; and leading to changes in gene regulation once they exceed a threshold concentration. The processes controlled by QS include virulence, competence, conjugation, antibiotic production, motility, sporulation, and biofilm formation.

Genes:
- QIA22_01245: AMP-binding protein [K01897; EC 6.2.1.3]
- QIA22_03525: AMP-binding protein [K01897; EC 6.2.1.3]
- secA (QIA22_01320): preprotein translocase subunit SecA [K03070; EC 7.4.2.8]
- secE (QIA22_02510): preprotein translocase subunit SecE [K03073]
- secG (QIA22_00835): preprotein translocase subunit SecG [K03075]
- secY (QIA22_03060): preprotein translocase subunit SecY [K03076]
- ffh (QIA22_04065): signal recognition particle subunit SRP54 [K03106; EC 3.6.5.4]
- ftsY (QIA22_00945): fused signal recognition particle receptor [K03110]
- yajC (QIA22_03850): preprotein translocase subunit YajC [K03210]
- yidC (QIA22_02765): YidC/Oxa1 family membrane protein insertase [K03217]
- QIA22_02205: ABC transporter permease subunit [K15582]
